Peptidoglycan biosynthesis - Legionella geestiana
KEGG pathway lgt00550
Organism: Legionella geestiana (Prokaryotes > Bacteria > other Gammaproteobacteria > Legionella)
Projected from a reference pathway through KEGG orthologs, so not all of it need apply to this organism.
Class: Metabolism > Glycan biosynthesis and metabolism

Reactions:
UDP-N-acetyl-alpha-D-glucosamine => UDP-N-acetyl-3-(1-carboxyvinyl)-D-glucosamine. Phosphoenolpyruvate + UDP-N-acetyl-alpha-D-glucosamine <=> UDP-N-acetyl-3-(1-carboxyvinyl)-D-glucosamine + Orthophosphate (R00660, EC 2.5.1.7). Catalysed by UDP-N-acetylglucosamine 1-carboxyvinyltransferase: murA (E4T54_00725).
UDP-N-acetyl-3-(1-carboxyvinyl)-D-glucosamine => UDP-N-acetylmuramate. UDP-N-acetylmuramate + NAD+ <=> UDP-N-acetyl-3-(1-carboxyvinyl)-D-glucosamine + NADH + H+ (R03191, EC 1.3.1.98). Catalysed by UDP-N-acetylmuramate dehydrogenase: murB (E4T54_04105).
UDP-N-acetylmuramate => UDP-N-acetylmuramoyl-L-alanine. ATP + UDP-N-acetylmuramate + L-Alanine <=> ADP + Orthophosphate + UDP-N-acetylmuramoyl-L-alanine (R03193, EC 6.3.2.8). Catalysed by UDP-N-acetylmuramate--alanine ligase: murC (E4T54_04110).
UDP-N-acetylmuramoyl-L-alanine => UDP-N-acetylmuramoyl-L-alanyl-D-glutamate. ATP + UDP-N-acetylmuramoyl-L-alanine + D-Glutamate <=> ADP + Orthophosphate + UDP-N-acetylmuramoyl-L-alanyl-D-glutamate (R02783, EC 6.3.2.9). Catalysed by UDP-N-acetylmuramoylalanine--D-glutamate ligase: E4T54_04120.
UDP-N-acetylmuramoyl-L-alanyl-gamma-D-glutamyl-L-lysine + D-Alanyl-D-alanine => UDPMurNAc(oyl-L-Ala-D-gamma-Glu-L-Lys-D-Ala-D-Ala). ATP + UDP-N-acetylmuramoyl-L-alanyl-gamma-D-glutamyl-L-lysine + D-Alanyl-D-alanine <=> ADP + Orthophosphate + UDPMurNAc(oyl-L-Ala-D-gamma-Glu-L-Lys-D-Ala-D-Ala) (R04573, EC 6.3.2.10). Catalysed by UDP-N-acetylmuramoyl-tripeptide--D-alanyl-D-alanine ligase: E4T54_04130.
UDPMurNAc(oyl-L-Ala-D-gamma-Glu-L-Lys-D-Ala-D-Ala) + di-trans,poly-cis-Undecaprenyl phosphate => MurAc(oyl-L-Ala-D-gamma-Glu-L-Lys-D-Ala-D-Ala)-diphospho-undecaprenol. UDPMurNAc(oyl-L-Ala-D-gamma-Glu-L-Lys-D-Ala-D-Ala) + di-trans,poly-cis-Undecaprenyl phosphate <=> UMP + MurAc(oyl-L-Ala-D-gamma-Glu-L-Lys-D-Ala-D-Ala)-diphospho-undecaprenol (R05629, EC 2.7.8.13). Catalysed by phospho-N-acetylmuramoyl-pentapeptide-transferase: E4T54_04125.
MurAc(oyl-L-Ala-D-gamma-Glu-L-Lys-D-Ala-D-Ala)-diphospho-undecaprenol => Undecaprenyl-diphospho-N-acetylmuramoyl-(N-acetylglucosamine)-L-alanyl-gamma-D-glutamyl-L-lysyl-D-alanyl-D-alanine. MurAc(oyl-L-Ala-D-gamma-Glu-L-Lys-D-Ala-D-Ala)-diphospho-undecaprenol + UDP-N-acetyl-alpha-D-glucosamine <=> Undecaprenyl-diphospho-N-acetylmuramoyl-(N-acetylglucosamine)-L-alanyl-gamma-D-glutamyl-L-lysyl-D-alanyl-D-alanine + UDP (R05662, EC 2.4.1.227). Catalysed by UDP-N-acetylglucosamine--N-acetylmuramyl-(pentapeptide) pyrophosphoryl-undecaprenol N-acetylglucosamine transferase: E4T54_10270.
UDP-N-acetylmuramoyl-L-alanyl-D-glutamate => UDP-N-acetylmuramoyl-L-alanyl-gamma-D-glutamyl-meso-2,6-diaminopimelate. ATP + UDP-N-acetylmuramoyl-L-alanyl-D-glutamate + meso-2,6-Diaminoheptanedioate <=> ADP + Orthophosphate + UDP-N-acetylmuramoyl-L-alanyl-gamma-D-glutamyl-meso-2,6-diaminopimelate (R02788, EC 6.3.2.13). Catalysed by UDP-N-acetylmuramoyl-L-alanyl-D-glutamate--2,6-diaminopimelate ligase: E4T54_10590.
UDP-N-acetylmuramoyl-L-alanyl-gamma-D-glutamyl-meso-2,6-diaminopimelate + D-Alanyl-D-alanine => UDP-N-acetylmuramoyl-L-alanyl-D-glutamyl-6-carboxy-L-lysyl-D-alanyl-D-alanine. ATP + UDP-N-acetylmuramoyl-L-alanyl-gamma-D-glutamyl-meso-2,6-diaminopimelate + D-Alanyl-D-alanine <=> ADP + Orthophosphate + UDP-N-acetylmuramoyl-L-alanyl-D-glutamyl-6-carboxy-L-lysyl-D-alanyl-D-alanine (R04617, EC 6.3.2.10). Catalysed by UDP-N-acetylmuramoyl-tripeptide--D-alanyl-D-alanine ligase: E4T54_04130.
UDP-N-acetylmuramoyl-L-alanyl-D-glutamyl-6-carboxy-L-lysyl-D-alanyl-D-alanine + di-trans,poly-cis-Undecaprenyl phosphate => Undecaprenyl-diphospho-N-acetylmuramoyl-L-alanyl-D-glutamyl-meso-2,6-diaminopimeloyl-D-alanyl-D-alanine. UDP-N-acetylmuramoyl-L-alanyl-D-glutamyl-6-carboxy-L-lysyl-D-alanyl-D-alanine + di-trans,poly-cis-Undecaprenyl phosphate <=> UMP + Undecaprenyl-diphospho-N-acetylmuramoyl-L-alanyl-D-glutamyl-meso-2,6-diaminopimeloyl-D-alanyl-D-alanine (R05630, EC 2.7.8.13). Catalysed by phospho-N-acetylmuramoyl-pentapeptide-transferase: E4T54_04125.
Undecaprenyl-diphospho-N-acetylmuramoyl-L-alanyl-D-glutamyl-meso-2,6-diaminopimeloyl-D-alanyl-D-alanine => Undecaprenyl-diphospho-N-acetylmuramoyl-(N-acetylglucosamine)-L-alanyl-D-glutamyl-meso-2,6-diaminopimeloyl-D-alanyl-D-alanine. Undecaprenyl-diphospho-N-acetylmuramoyl-L-alanyl-D-glutamyl-meso-2,6-diaminopimeloyl-D-alanyl-D-alanine + UDP-N-acetyl-alpha-D-glucosamine <=> Undecaprenyl-diphospho-N-acetylmuramoyl-(N-acetylglucosamine)-L-alanyl-D-glutamyl-meso-2,6-diaminopimeloyl-D-alanyl-D-alanine + UDP (R05032, EC 2.4.1.227). Catalysed by UDP-N-acetylglucosamine--N-acetylmuramyl-(pentapeptide) pyrophosphoryl-undecaprenol N-acetylglucosamine transferase: E4T54_10270.
UDP-N-acetyl-3-(1-carboxyvinyl)-D-glucosamine => UDP-N-acetylmuramate. UDP-N-acetylmuramate + NADP+ <=> UDP-N-acetyl-3-(1-carboxyvinyl)-D-glucosamine + NADPH + H+ (R03192, EC 1.3.1.98). Catalysed by UDP-N-acetylmuramate dehydrogenase: murB.
D-Alanine <=> D-Alanyl-D-alanine. ATP + 2 D-Alanine <=> ADP + Orthophosphate + D-Alanyl-D-alanine (R01150, EC 6.3.2.4). Catalysed by D-alanine-D-alanine ligase: E4T54_04100.
trans,trans-Farnesyl diphosphate => di-trans,poly-cis-Undecaprenyl diphosphate. trans,trans-Farnesyl diphosphate + 8 Isopentenyl diphosphate <=> di-trans,poly-cis-Undecaprenyl diphosphate + 8 Diphosphate (R06447, EC 2.5.1.31). Catalysed by undecaprenyl diphosphate synthase: uppS (E4T54_08515).

Other genes on the map:
E4T54_10805: penicillin-binding protein 1A [K05366; EC 2.4.99.28, 3.4.16.4]
pbpC (E4T54_01030): penicillin-binding protein 1C [K05367; EC 2.4.99.28]
ftsW (E4T54_04115): putative lipid II flippase FtsW [K03588; EC 2.4.99.28]
rodA (E4T54_01800): rod shape-determining protein RodA [K05837; EC 2.4.99.28]
mrdA (E4T54_01795): penicillin-binding protein 2 [K05515; EC 3.4.16.4]
E4T54_10585: penicillin-binding protein 2 [K03587; EC 3.4.16.4]
E4T54_02190: D-alanyl-D-alanine carboxypeptidase [K07258; EC 3.4.16.4]
dacB (E4T54_03690): D-alanyl-D-alanine carboxypeptidase/D-alanyl-D-alanine-endopeptidase [K07259; EC 3.4.16.4, 3.4.21.-]
